MapMan bin: Protein modification > phosphorylation > protein serine/threonine phosphatase superfamily > PPP Fe-Zn-dependent phosphatase families > PP4-class phosphatase complex > regulatory component PP4R3
Species: Fragaria vesca
Database: MapMan bin assignment (PLAZA 5.0)
Identifier: 18.4.25.1.3.3
Parent bin: Protein modification > phosphorylation > protein serine/threonine phosphatase superfamily > PPP Fe-Zn-dependent phosphatase families > PP4-class phosphatase complex

Genes assigned to this bin (2):
- FvH4_5g06441
- FvH4_4g19450
